# Arginine biosynthesis - Xanthomonas rydalmerensis
KEGG pathway xry00220
Organism: Xanthomonas rydalmerensis (Prokaryotes > Bacteria > other Gammaproteobacteria > Xanthomonas)
Projected from a reference pathway through KEGG orthologs, so not all of it need apply to this organism.
Only part of this genome's gene assignments is listed here.
Class: Metabolism > Amino acid metabolism

## Arginine biosynthesis, glutamate => acetylcitrulline => arginine (module M00845, complete in this genome)
(1) L-Glutamate => N-Acetyl-L-glutamate. Acetyl-CoA + L-Glutamate <=> CoA + N-Acetyl-L-glutamate (R00259, EC 2.3.1.1). Catalysed by bifunctional N-acetylglutamate synthase/kinase: QN244_12845.
(2) N-Acetyl-L-glutamate => N-Acetyl-L-glutamate 5-phosphate. ATP + N-Acetyl-L-glutamate <=> ADP + N-Acetyl-L-glutamate 5-phosphate (R02649, EC 2.7.2.8). Catalysed by bifunctional N-acetylglutamate synthase/kinase: QN244_12845.
(3) N-Acetyl-L-glutamate 5-phosphate => N-Acetyl-L-glutamate 5-semialdehyde. N-Acetyl-L-glutamate 5-semialdehyde + Orthophosphate + NADP+ <=> N-Acetyl-L-glutamate 5-phosphate + NADPH + H+ (R03443, EC 1.2.1.38). Catalysed by N-acetyl-gamma-glutamyl-phosphate reductase: argC (QN244_12835).
(4) N-Acetyl-L-glutamate 5-semialdehyde => N-Acetylornithine. Reaction R02283.
(5) N-Acetylornithine + Carbamoyl phosphate => N-Acetyl-L-citrulline. Reaction R07245.
(6) N-Acetyl-L-citrulline => L-Citrulline. Reaction R09107.
(7) L-Citrulline + L-Aspartate => N-(L-Arginino)succinate. Reaction R01954.
(8) N-(L-Arginino)succinate => L-Arginine + Fumarate. N-(L-Arginino)succinate <=> Fumarate + L-Arginine (R01086, EC 4.3.2.1). Catalysed by argininosuccinate lyase: argH (QN244_12830).

## Ornithine-ammonia cycle (module M00978, partly present)
(1) Ammonia => L-Glutamine. ATP + L-Glutamate + Ammonia <=> ADP + Orthophosphate + L-Glutamine (R00253, EC 6.3.1.2). Catalysed by glutamine synthetase: QN244_07725.
(2) L-Glutamine => Carbamoyl phosphate. 2 ATP + L-Glutamine + HCO3- + H2O <=> 2 ADP + Orthophosphate + L-Glutamate + Carbamoyl phosphate (R00575, EC 6.3.5.5). Catalysed by carbamoyl-phosphate synthase large subunit: carB (QN244_11175); carbamoyl-phosphate synthase small subunit: carA (QN244_11185).
(3) Carbamoyl phosphate => L-Citrulline. Reaction R01398.
(4) L-Citrulline => N-(L-Arginino)succinate. Reaction R01954.
(5) N-(L-Arginino)succinate => L-Arginine. Reaction R01086 (argH), as in step 8 of module M00845.
(6) L-Arginine => CO2 + Ammonia. Reaction R13308.

## Further reactions
  L-Arginine => L-Ornithine + Urea. L-Arginine + H2O <=> L-Ornithine + Urea (R00551, EC 3.5.3.1). Catalysed by arginase: rocF (QN244_20090).
  L-Glutamine => Ammonia. L-Glutamine + H2O <=> L-Glutamate + Ammonia (R00256, EC 6.3.5.5). Catalysed by carbamoyl-phosphate synthase large subunit: carB; carbamoyl-phosphate synthase small subunit: carA.
  2-Oxoglutarate => L-Glutamate. L-Alanine + 2-Oxoglutarate <=> Pyruvate + L-Glutamate (R00258, EC 2.6.1.2). Catalysed by alanine-synthesizing transaminase: QN244_04470.

## Modules complete in this genome
  Ornithine biosynthesis, glutamate => ornithine (M00028)
  Arginine biosynthesis, glutamate => acetylcitrulline => arginine (M00845)
